# immunodeficiency 119

Organism: Mus musculus
Source: Rat Genome Database disease ontology annotations
Evidence codes: ISO sequence orthology

A T cell, B cell, and NK cell deficiency that is characterized by the onset of recurrent upper and lower respiratory infections and warts in childhood and that has material basis in homozygous mutation in the ICOSLG gene on chromosome 21q22. Affected individuals are susceptible to chronic DNA-based viral infections, including HPV and HSV.

Genes annotated directly (1):
- Icosl (icos ligand): ISO from OMIM; ISO from ClinVar PMID:28492532

Identifier: DOID:0061085
Synonyms: IMD119
Parent terms: is a autosomal recessive disease; is a T cell, B cell, and NK cell deficiency
